Ribosome 30S subunit in Agreia COWG

Genome GCF_904528075.1 (Actinomycetota); 20 of 21 orthologous groups present.

- RpsA, Ribosomal protein S1 (COG0539): AGREI_RS07385 (WP_202567044.1, 484 aa)
- RpsB, Ribosomal protein S2 (COG0052): AGREI_RS05305 (WP_202566547.1, 334 aa)
- RpsC, Ribosomal protein S3 (COG0092): AGREI_RS11730 (WP_202563867.1, 269 aa)
- RpsD, Ribosomal protein S4 or related protein (COG0522): AGREI_RS07650 (WP_202567092.1, 209 aa)
- RpsE, Ribosomal protein S5 (COG0098): AGREI_RS11680 (WP_237656946.1, 222 aa)
- RpsF, Ribosomal protein S6 (COG0360): AGREI_RS16360 (WP_237657050.1, 164 aa)
- RpsG, Ribosomal protein S7 (COG0049): AGREI_RS11795 (WP_202563875.1, 156 aa)
- RpsH, Ribosomal protein S8 (COG0096): AGREI_RS11695 (WP_044440024.1, 132 aa)
- RpsI, Ribosomal protein S9 (COG0103): AGREI_RS11575 (WP_202563841.1, 166 aa)
- RpsJ, Ribosomal protein S10 (COG0051): AGREI_RS11765 (WP_018171443.1, 102 aa)
- RpsK, Ribosomal protein S11 (COG0100): AGREI_RS11600 (WP_044440047.1, 132 aa)
- RpsL, Ribosomal protein S12 (COG0048): AGREI_RS11800 (WP_044439998.1, 124 aa)
- RpsM, Ribosomal protein S13 (COG0099): AGREI_RS11605 (WP_202563846.1, 124 aa)
- RpsN, Ribosomal protein S14 (COG0199): AGREI_RS15110 (WP_044443722.1, 101 aa)
- RpsO, Ribosomal protein S15P/S13E (COG0184): AGREI_RS08525 (WP_202562812.1, 89 aa)
- RpsP, Ribosomal protein S16 (COG0228): AGREI_RS05165 (WP_202566500.1, 144 aa)
- RpsQ, Ribosomal protein S17 (COG0186): AGREI_RS11715 (WP_202563864.1, 102 aa)
- RpsR, Ribosomal protein S18 (COG0238): AGREI_RS16350 (WP_022895757.1, 87 aa)
- RpsS, Ribosomal protein S19 (COG0185): AGREI_RS11740 (WP_044440015.1, 93 aa)
- RpsT, Ribosomal protein S20 (COG0268): AGREI_RS06105 (WP_202566834.1, 86 aa)
Not found in this genome: RpsU (COG0828)
